A KEGG organism pathway
Organism: Tolypothrix sp. PCC 7910 (Prokaryotes > Bacteria > Cyanobacteriota > Tolypothrix)
The steps and any description are KEGG's general ones. This genome's genes are matched to them by orthology.

Reaction sequence 1
1) D-Glyceraldehyde 3-phosphate + Pyruvate <=> 1-Deoxy-D-xylulose 5-phosphate. Pyruvate + D-Glyceraldehyde 3-phosphate <=> 1-Deoxy-D-xylulose 5-phosphate + CO2 (R05636, EC 2.2.1.7). Catalysed by 1-deoxy-D-xylulose-5-phosphate synthase: HCG51_18640.
2) 1-Deoxy-D-xylulose 5-phosphate => 2-C-Methyl-D-erythritol 4-phosphate. 2-C-Methyl-D-erythritol 4-phosphate + NADP+ <=> 1-Deoxy-D-xylulose 5-phosphate + NADPH + H+ (R05688, EC 1.1.1.267). Catalysed by 1-deoxy-D-xylulose-5-phosphate reductoisomerase: HCG51_11655.
3) 2-C-Methyl-D-erythritol 4-phosphate => 4-(Cytidine 5'-diphospho)-2-C-methyl-D-erythritol. 2-C-Methyl-D-erythritol 4-phosphate + CTP <=> 4-(Cytidine 5'-diphospho)-2-C-methyl-D-erythritol + Diphosphate (R05633, EC 2.7.7.60). Catalysed by 2-C-methyl-D-erythritol 4-phosphate cytidylyltransferase: HCG51_24910.
4) 4-(Cytidine 5'-diphospho)-2-C-methyl-D-erythritol => 2-Phospho-4-(cytidine 5'-diphospho)-2-C-methyl-D-erythritol. 4-(Cytidine 5'-diphospho)-2-C-methyl-D-erythritol + ATP <=> 2-Phospho-4-(cytidine 5'-diphospho)-2-C-methyl-D-erythritol + ADP (R05634, EC 2.7.1.148). Catalysed by 4-diphosphocytidyl-2-C-methyl-D-erythritol kinase: HCG51_02770.
5) 2-Phospho-4-(cytidine 5'-diphospho)-2-C-methyl-D-erythritol => 2-C-Methyl-D-erythritol 2,4-cyclodiphosphate. 2-Phospho-4-(cytidine 5'-diphospho)-2-C-methyl-D-erythritol <=> 2-C-Methyl-D-erythritol 2,4-cyclodiphosphate + CMP (R05637, EC 4.6.1.12). Catalysed by 2-C-methyl-D-erythritol 2,4-cyclodiphosphate synthase: HCG51_13770.
6) 2-C-Methyl-D-erythritol 2,4-cyclodiphosphate => 1-Hydroxy-2-methyl-2-butenyl 4-diphosphate. 2-C-Methyl-D-erythritol 2,4-cyclodiphosphate + 2 Reduced ferredoxin <=> 1-Hydroxy-2-methyl-2-butenyl 4-diphosphate + H2O + 2 Oxidized ferredoxin (R08689, EC 1.17.7.1). Catalysed by (E)-4-hydroxy-3-methylbut-2-enyl-diphosphate synthase: ispG (HCG51_24875). Alternatively: 1-Hydroxy-2-methyl-2-butenyl 4-diphosphate + H2O + Oxidized flavodoxin <=> 2-C-Methyl-D-erythritol 2,4-cyclodiphosphate + Reduced flavodoxin (R10859, EC 1.17.7.3). Catalysed by (E)-4-hydroxy-3-methylbut-2-enyl-diphosphate synthase: ispG.
7) 1-Hydroxy-2-methyl-2-butenyl 4-diphosphate => Isopentenyl diphosphate. 1-Hydroxy-2-methyl-2-butenyl 4-diphosphate + 2 Reduced ferredoxin + 2 H+ <=> Isopentenyl diphosphate + 2 Oxidized ferredoxin + H2O (R05884, EC 1.17.7.4). Catalysed by 4-hydroxy-3-methylbut-2-en-1-yl diphosphate reductase: HCG51_25140.
8) Isopentenyl diphosphate <=> Dimethylallyl diphosphate (R01123, EC 5.3.3.2). Catalysed by isopentenyl-diphosphate Delta-isomerase: HCG51_09540.

Reaction sequence 2
1) Dimethylallyl diphosphate + Isopentenyl diphosphate => Geranyl diphosphate. Dimethylallyl diphosphate + Isopentenyl diphosphate <=> Diphosphate + Geranyl diphosphate (R01658, EC 2.5.1.1). Catalysed by geranylgeranyl diphosphate synthase, type II: HCG51_01235.
2) Geranyl diphosphate + Isopentenyl diphosphate => trans,trans-Farnesyl diphosphate. Geranyl diphosphate + Isopentenyl diphosphate <=> Diphosphate + trans,trans-Farnesyl diphosphate (R02003, EC 2.5.1.10). Catalysed by geranylgeranyl diphosphate synthase, type II: HCG51_01235.
3) trans,trans-Farnesyl diphosphate + Isopentenyl diphosphate => Geranylgeranyl diphosphate. trans,trans-Farnesyl diphosphate + Isopentenyl diphosphate <=> Diphosphate + Geranylgeranyl diphosphate (R02061, EC 2.5.1.29). Catalysed by geranylgeranyl diphosphate synthase, type II: HCG51_01235.

Further reactions
- trans-Anhydromevalonate 5-phosphate => Isopentenyl phosphate. trans-Anhydromevalonate 5-phosphate <=> Isopentenyl phosphate + CO2 (R12895, EC 4.1.1.126). Catalysed by flavin prenyltransferase: HCG51_22315.
- 1-Hydroxy-2-methyl-2-butenyl 4-diphosphate => Dimethylallyl diphosphate. Dimethylallyl diphosphate + 2 Oxidized ferredoxin + H2O <=> 1-Hydroxy-2-methyl-2-butenyl 4-diphosphate + 2 Reduced ferredoxin + 2 H+ (R08210, EC 1.17.7.4). Catalysed by 4-hydroxy-3-methylbut-2-en-1-yl diphosphate reductase: HCG51_25140.
- Geranyl diphosphate => all-trans-Nonaprenyl diphosphate. Geranyl diphosphate + 7 Isopentenyl diphosphate <=> all-trans-Nonaprenyl diphosphate + 7 Diphosphate (R09250, EC 2.5.1.84). Catalysed by all-trans-nonaprenyl-diphosphate synthase: sds (HCG51_11960).
- trans,trans-Farnesyl diphosphate => di-trans,poly-cis-Undecaprenyl diphosphate. trans,trans-Farnesyl diphosphate + 8 Isopentenyl diphosphate <=> di-trans,poly-cis-Undecaprenyl diphosphate + 8 Diphosphate (R06447, EC 2.5.1.31). Catalysed by undecaprenyl diphosphate synthase: HCG51_25820.
- Geranylgeranyl diphosphate => Phytyl diphosphate. Geranylgeranyl diphosphate + 3 H+ + 3 NADPH <=> Phytyl diphosphate + 3 NADP+ (R02063, EC 1.3.1.83). Catalysed by geranylgeranyl diphosphate/geranylgeranyl-bacteriochlorophyllide a reductase: chlP (HCG51_14735).
- Geranylgeranyl diphosphate => all-trans-Nonaprenyl diphosphate. Geranylgeranyl diphosphate + 5 Isopentenyl diphosphate <=> all-trans-Nonaprenyl diphosphate + 5 Diphosphate (R09251, EC 2.5.1.85). Catalysed by all-trans-nonaprenyl-diphosphate synthase: sds.

The pathway described above: Terpenoid backbone biosynthesis - Tolypothrix sp. PCC 7910
KEGG pathway toq00900
Class: Metabolism > Metabolism of terpenoids and polyketides

Terpenoids, also known as isoprenoids, are a large class of natural products consisting of isoprene (C5) units. There are two biosynthetic pathways, the mevalonate pathway and the non-mevalonate pathway or the MEP/DOXP pathway, for the terpenoid building blocks: isopentenyl diphosphate (IPP) and dimethylallyl diphosphate (DMAPP). The action of prenyltransferases then generates higher-order building blocks: geranyl diphosphate (GPP), farsenyl diphosphate (FPP), and geranylgeranyl diphosphate (GGPP), which are the precursors of monoterpenoids (C10), sesquiterpenoids (C15), and diterpenoids (C20), respectively. Condensation of these building blocks gives rise to the precursors of sterols (C30) and carotenoids (C40). The MEP/DOXP pathway is absent in higher animals and fungi, but in green plants the MEP/DOXP and mevalonate pathways co-exist in separate cellular compartments. The MEP/DOXP pathway, operating in the plastids, is responsible for the formation of essential oil monoterpenes and linalyl acetate, some sesquiterpenes, diterpenes, and carotenoids and phytol. The mevalonate pathway, operating in the cytosol, gives rise to triterpenes, sterols, and most sesquiterpenes.

Modules complete in this genome
- C10-C20 isoprenoid biosynthesis, bacteria (M00364)
- C5 isoprenoid biosynthesis, non-mevalonate pathway (M00096)
